MapMan bin: RNA processing > pre-RNA splicing > U2-type-intron-specific major spliceosome > U1 small nuclear ribonucleoprotein particle (snRNP) > regulatory protein (DDX5) of pre-mRNA splicing
Species: Manihot esculenta
Database: MapMan bin assignment (MapMan store resource 540)
Identifier: 16.1.1.1.4
Parent bin: RNA processing > pre-RNA splicing > U2-type-intron-specific major spliceosome > U1 small nuclear ribonucleoprotein particle (snRNP)

Genes assigned to this bin (2):
- LOC110617242 (DEAD-box ATP-dependent RNA helicase 20)
- LOC110626400 (DEAD-box ATP-dependent RNA helicase 20)
